Organism: Pedobacter antarcticus 4BY. Proteins placed by automatic annotation (unreviewed entries).

Sub-pathway: protoheme from protoporphyrin-IX
Step 1 of 1: protoporphyrin ferrochelatase (EC 4.98.1.1); coproporphyrin ferrochelatase (EC 4.99.1.9). Genes: hemH (N180_09185, A0A081PIE1)
  heme b + 2 H(+) = protoporphyrin IX + Fe(2+) [RHEA:22584]
  Fe-coproporphyrin III + 2 H(+) = coproporphyrin III + Fe(2+) [RHEA:49572]

Pathway: protoheme biosynthesis (porphyrin-containing compound metabolism) in Pedobacter antarcticus 4BY.
